A KEGG organism pathway
Organism: Pseudoxanthomonas mexicana (Prokaryotes > Bacteria > other Gammaproteobacteria > Pseudoxanthomonas)
Derived from the reference map by orthology, which does not show that the pathway is active here.

Reaction sequence 1
1. Palmitoyl-CoA => trans-Hexadec-2-enoyl-CoA. Palmitoyl-CoA + FAD <=> trans-Hexadec-2-enoyl-CoA + FADH2 (R01279, EC 1.3.99.-). Catalysed by acyl-CoA dehydrogenase: H4W19_16955.
2. trans-Hexadec-2-enoyl-CoA <=> (S)-3-Hydroxyhexadecanoyl-CoA. (S)-3-Hydroxyhexadecanoyl-CoA <=> trans-Hexadec-2-enoyl-CoA + H2O (R04738, EC 4.2.1.17). Catalysed by 3-hydroxyacyl-CoA dehydrogenase / enoyl-CoA hydratase / 3-hydroxybutyryl-CoA epimerase: H4W19_01885.
3. (S)-3-Hydroxyhexadecanoyl-CoA <=> 3-Oxopalmitoyl-CoA. (S)-3-Hydroxyhexadecanoyl-CoA + NAD+ <=> 3-Oxopalmitoyl-CoA + NADH + H+ (R04737, EC 1.1.1.35). Catalysed by 3-hydroxyacyl-CoA dehydrogenase / enoyl-CoA hydratase / 3-hydroxybutyryl-CoA epimerase: H4W19_01885; 3-hydroxyacyl-CoA dehydrogenase: H4W19_04935.
4. 3-Oxopalmitoyl-CoA <=> Tetradecanoyl-CoA + Acetyl-CoA. Tetradecanoyl-CoA + Acetyl-CoA <=> CoA + 3-Oxopalmitoyl-CoA (R03991, EC 2.3.1.16). Catalysed by acetyl-CoA acyltransferase: H4W19_04940.
5. Tetradecanoyl-CoA => trans-Tetradec-2-enoyl-CoA. Tetradecanoyl-CoA + FAD <=> trans-Tetradec-2-enoyl-CoA + FADH2 (R03990, EC 1.3.99.-). Catalysed by acyl-CoA dehydrogenase: H4W19_16955.
6. trans-Tetradec-2-enoyl-CoA <=> (S)-3-Hydroxytetradecanoyl-CoA. (S)-3-Hydroxytetradecanoyl-CoA <=> trans-Tetradec-2-enoyl-CoA + H2O (R04740, EC 4.2.1.17). Catalysed by 3-hydroxyacyl-CoA dehydrogenase / enoyl-CoA hydratase / 3-hydroxybutyryl-CoA epimerase: H4W19_01885.
7. (S)-3-Hydroxytetradecanoyl-CoA <=> 3-Oxotetradecanoyl-CoA. (S)-3-Hydroxytetradecanoyl-CoA + NAD+ <=> 3-Oxotetradecanoyl-CoA + NADH (R04739, EC 1.1.1.35). Catalysed by 3-hydroxyacyl-CoA dehydrogenase / enoyl-CoA hydratase / 3-hydroxybutyryl-CoA epimerase: H4W19_01885; 3-hydroxyacyl-CoA dehydrogenase: H4W19_04935.
8. 3-Oxotetradecanoyl-CoA <=> Lauroyl-CoA + Acetyl-CoA. Lauroyl-CoA + Acetyl-CoA <=> CoA + 3-Oxotetradecanoyl-CoA (R03858, EC 2.3.1.16). Catalysed by acetyl-CoA acyltransferase: H4W19_04940.
9. Lauroyl-CoA => 2-trans-Dodecenoyl-CoA. Lauroyl-CoA + FAD <=> 2-trans-Dodecenoyl-CoA + FADH2 (R03857, EC 1.3.99.-). Catalysed by acyl-CoA dehydrogenase: H4W19_16955.
10. 2-trans-Dodecenoyl-CoA <=> (S)-3-Hydroxydodecanoyl-CoA. (S)-3-Hydroxydodecanoyl-CoA <=> 2-trans-Dodecenoyl-CoA + H2O (R04170, EC 4.2.1.17). Catalysed by 3-hydroxyacyl-CoA dehydrogenase / enoyl-CoA hydratase / 3-hydroxybutyryl-CoA epimerase: H4W19_01885.
11. (S)-3-Hydroxydodecanoyl-CoA <=> 3-Oxododecanoyl-CoA. (S)-3-Hydroxydodecanoyl-CoA + NAD+ <=> 3-Oxododecanoyl-CoA + NADH + H+ (R04741, EC 1.1.1.35). Catalysed by 3-hydroxyacyl-CoA dehydrogenase / enoyl-CoA hydratase / 3-hydroxybutyryl-CoA epimerase: H4W19_01885; 3-hydroxyacyl-CoA dehydrogenase: H4W19_04935.
12. 3-Oxododecanoyl-CoA <=> Decanoyl-CoA + Acetyl-CoA. Decanoyl-CoA + Acetyl-CoA <=> CoA + 3-Oxododecanoyl-CoA (R04742, EC 2.3.1.16). Catalysed by acetyl-CoA acyltransferase: H4W19_04940.
13. Decanoyl-CoA => trans-Dec-2-enoyl-CoA. Decanoyl-CoA + FAD <=> trans-Dec-2-enoyl-CoA + FADH2 (R04754, EC 1.3.99.-). Catalysed by acyl-CoA dehydrogenase: H4W19_16955.
14. trans-Dec-2-enoyl-CoA <=> (S)-Hydroxydecanoyl-CoA. (S)-Hydroxydecanoyl-CoA <=> trans-Dec-2-enoyl-CoA + H2O (R04744, EC 4.2.1.17). Catalysed by 3-hydroxyacyl-CoA dehydrogenase / enoyl-CoA hydratase / 3-hydroxybutyryl-CoA epimerase: H4W19_01885.
15. (S)-Hydroxydecanoyl-CoA <=> 3-Oxodecanoyl-CoA. (S)-Hydroxydecanoyl-CoA + NAD+ <=> 3-Oxodecanoyl-CoA + NADH + H+ (R04743, EC 1.1.1.35). Catalysed by 3-hydroxyacyl-CoA dehydrogenase: H4W19_04935.
16. 3-Oxodecanoyl-CoA <=> Octanoyl-CoA + Acetyl-CoA. Octanoyl-CoA + Acetyl-CoA <=> CoA + 3-Oxodecanoyl-CoA (R03778, EC 2.3.1.16). Catalysed by acetyl-CoA acyltransferase: H4W19_04940.
17. Octanoyl-CoA => trans-Oct-2-enoyl-CoA. Octanoyl-CoA + FAD <=> trans-Oct-2-enoyl-CoA + FADH2 (R03777, EC 1.3.99.-). Catalysed by acyl-CoA dehydrogenase: H4W19_16955.
18. trans-Oct-2-enoyl-CoA <=> (S)-3-Hydroxyoctanoyl-CoA. (S)-3-Hydroxyoctanoyl-CoA <=> trans-Oct-2-enoyl-CoA + H2O (R04746, EC 4.2.1.17). Catalysed by 3-hydroxyacyl-CoA dehydrogenase / enoyl-CoA hydratase / 3-hydroxybutyryl-CoA epimerase: H4W19_01885.
19. (S)-3-Hydroxyoctanoyl-CoA <=> 3-Oxooctanoyl-CoA. (S)-3-Hydroxyoctanoyl-CoA + NAD+ <=> 3-Oxooctanoyl-CoA + NADH + H+ (R04745, EC 1.1.1.35). Catalysed by 3-hydroxyacyl-CoA dehydrogenase / enoyl-CoA hydratase / 3-hydroxybutyryl-CoA epimerase: H4W19_01885; 3-hydroxyacyl-CoA dehydrogenase: H4W19_04935.
20. 3-Oxooctanoyl-CoA <=> Hexanoyl-CoA + Acetyl-CoA. Hexanoyl-CoA + Acetyl-CoA <=> CoA + 3-Oxooctanoyl-CoA (R04747, EC 2.3.1.16). Catalysed by acetyl-CoA acyltransferase: H4W19_04940.
21. Hexanoyl-CoA => trans-Hex-2-enoyl-CoA. Hexanoyl-CoA + FAD <=> trans-Hex-2-enoyl-CoA + FADH2 (R04751, EC 1.3.99.-). Catalysed by acyl-CoA dehydrogenase: H4W19_16955.
22. trans-Hex-2-enoyl-CoA <=> (S)-Hydroxyhexanoyl-CoA. (S)-Hydroxyhexanoyl-CoA <=> trans-Hex-2-enoyl-CoA + H2O (R04749, EC 4.2.1.17). Catalysed by 3-hydroxyacyl-CoA dehydrogenase / enoyl-CoA hydratase / 3-hydroxybutyryl-CoA epimerase: H4W19_01885.
23. (S)-Hydroxyhexanoyl-CoA <=> 3-Oxohexanoyl-CoA. (S)-Hydroxyhexanoyl-CoA + NAD+ <=> 3-Oxohexanoyl-CoA + NADH + H+ (R04748, EC 1.1.1.35). Catalysed by 3-hydroxyacyl-CoA dehydrogenase / enoyl-CoA hydratase / 3-hydroxybutyryl-CoA epimerase: H4W19_01885; 3-hydroxyacyl-CoA dehydrogenase: H4W19_04935.
24. 3-Oxohexanoyl-CoA <=> Butanoyl-CoA + Acetyl-CoA. Acetyl-CoA + Butanoyl-CoA <=> CoA + 3-Oxohexanoyl-CoA (R01177, EC 2.3.1.16, 2.3.1.9). Catalysed by acetyl-CoA C-acetyltransferase: H4W19_13745, H4W19_02705; acetyl-CoA acyltransferase: H4W19_04940.
25. Butanoyl-CoA => Crotonoyl-CoA. Butanoyl-CoA + FAD <=> FADH2 + Crotonoyl-CoA (R01175, EC 1.3.99.-). Catalysed by acyl-CoA dehydrogenase: H4W19_16955.
26. Crotonoyl-CoA <=> (S)-3-Hydroxybutanoyl-CoA. (S)-3-Hydroxybutanoyl-CoA <=> Crotonoyl-CoA + H2O (R03026, EC 4.2.1.17). Catalysed by 3-hydroxyacyl-CoA dehydrogenase / enoyl-CoA hydratase / 3-hydroxybutyryl-CoA epimerase: H4W19_01885.
27. (S)-3-Hydroxybutanoyl-CoA <=> Acetoacetyl-CoA. (S)-3-Hydroxybutanoyl-CoA + NAD+ <=> Acetoacetyl-CoA + NADH + H+ (R01975, EC 1.1.1.35). Catalysed by 3-hydroxyacyl-CoA dehydrogenase / enoyl-CoA hydratase / 3-hydroxybutyryl-CoA epimerase: H4W19_01885; 3-hydroxyacyl-CoA dehydrogenase: H4W19_04935.
28. Acetoacetyl-CoA <=> Acetyl-CoA. 2 Acetyl-CoA <=> CoA + Acetoacetyl-CoA (R00238, EC 2.3.1.16, 2.3.1.9). Catalysed by acetyl-CoA C-acetyltransferase: H4W19_13745, H4W19_02705; acetyl-CoA acyltransferase: H4W19_04940.

Further reactions
* Hexadecanoic acid <=> Palmitoyl-CoA. ATP + Hexadecanoic acid + CoA <=> AMP + Palmitoyl-CoA + Diphosphate (R01280, EC 6.2.1.3). Catalysed by long-chain-fatty-acid---CoA ligase: H4W19_07295, H4W19_11280, H4W19_03610.
* (S)-3-Hydroxybutanoyl-CoA <=> (R)-3-Hydroxybutanoyl-CoA (R03276, EC 5.1.2.3). Catalysed by 3-hydroxyacyl-CoA dehydrogenase / enoyl-CoA hydratase / 3-hydroxybutyryl-CoA epimerase: H4W19_01885.
* Glutaryl-CoA => Crotonoyl-CoA. Glutaryl-CoA + FAD <=> FADH2 + Crotonoyl-CoA + CO2 (R02487, EC 1.3.8.6). Catalysed by glutaryl-CoA dehydrogenase: H4W19_06215.
* Primary alcohol <=> Aldehyde. Primary alcohol + NAD+ <=> Aldehyde + NADH + H+ (R00623, EC 1.1.1.1). Catalysed by S-(hydroxymethyl)glutathione dehydrogenase / alcohol dehydrogenase: H4W19_14370; alcohol dehydrogenase, propanol-preferring: adhP (H4W19_14565).

This pathway is Fatty acid degradation - Pseudoxanthomonas mexicana.
KEGG pathway pmex00071
Class: Metabolism > Lipid metabolism

Modules complete in this genome
* beta-Oxidation, acyl-CoA synthesis (M00086)
* beta-Oxidation (M00087)
